UMP biosynthesis II in Fistulifera solaris
Subsystem of 16bestgem Fistulifera solaris, a genome-scale metabolic model of Fistulifera solaris. It holds 6 reactions and 18 genes.

reaction | equation | compartment | EC | gene rule | PMID
CARBPSYN-RXN: carbamoyl-phosphate synthase | 2 ATP + L-glutamine + hydrogencarbonate + H2O → L-glutamate + carbamoyl phosphate + 2 ADP + phosphate + 2 H+ | cytosol | - | (FisN_17Lh107 and FisN_17Hh107) or (FisN_33Lh060 and FisN_33Hh060) or (FisN_14Hh124 and FisN_14Lh124) or (FisN_5Hh095 and FisN_5Lh095) | -
ASPCARBTRANS-RXN: carbamoyl-phosphate synthase / aspartate carbamoyltransferase / dihydroorotase | L-aspartate + carbamoyl phosphate ⇌ H+ + N-carbamoyl-L-aspartate + phosphate | cytosol | - | (FisN_14Hh124 and FisN_14Lh124) or (FisN_17Lh107 and FisN_17Hh107) or (FisN_5Hh095 and FisN_5Lh095) | -
DIHYDROOROT-RXN: carbamoyl-phosphate synthase / aspartate carbamoyltransferase / dihydroorotase | (S)-dihydroorotate + H2O ⇌ H+ + N-carbamoyl-L-aspartate | cytosol | - | (FisN_14Hh124 and FisN_14Lh124) or (FisN_17Lh107 and FisN_17Hh107) or (FisN_11Hh270 and FisN_11Lh270) or (FisN_16Hh147 and FisN_16Lh147) or (FisN_5Hh095 and FisN_5Lh095) | -
OROPRIBTRANS-RXN: orotate phosphoribosyltransferase | orotidine 5'-phosphate + diphosphate ⇌ 5-phospho-α-D-ribose 1-diphosphate + orotate | cytosol | - | FisN_4Lh127 and FisN_4Hh127 | -
OROTPDECARB-RXN: Orotidine-5'-phosphate carboxy-lyase | H+ + orotidine 5'-phosphate → CO2 + UMP | cytosol | - | FisN_4Lh127 and FisN_4Hh127 | -
RXN-9929: dihydroorotate dehydrogenase | fumarate + (S)-dihydroorotate → orotate + succinate | cytosol | - | (FisN_11Hh270 and FisN_11Lh270) or (FisN_18Hh244 and FisN_18Lh244) or (FisN_7Hh269 and FisN_7Lh269) | -

Genes: FisN_14Hh124, FisN_14Lh124, FisN_17Lh107, FisN_17Hh107, FisN_5Hh095, FisN_5Lh095, FisN_33Lh060, FisN_33Hh060, FisN_11Hh270, FisN_11Lh270, FisN_16Hh147, FisN_16Lh147, FisN_4Lh127, FisN_4Hh127, FisN_18Hh244, FisN_18Lh244, FisN_7Hh269, FisN_7Lh269